Organism: Methylibium petroleiphilum PM1. Proteins placed by automatic annotation (unreviewed entries).

Sub-pathway: L-homocysteine from O-succinyl-L-homoserine
Step 1 of 1. Genes: metZ (Mpe_A2150, A2SHR7)
  O-succinyl-L-homoserine + hydrogen sulfide = L-homocysteine + succinate [RHEA:27826]

Sub-pathway: L-homoserine from L-aspartate
Step 1 of 3: aspartate kinase (EC 2.7.2.4). Genes: Mpe_A2452 (A2SIL8)
  L-aspartate + ATP = 4-phospho-L-aspartate + ADP [RHEA:23776]
Step 2 of 3: aspartate-semialdehyde dehydrogenase (EC 1.2.1.11). Genes: asd (Mpe_A2161, A2SHS8)
  L-aspartate 4-semialdehyde + phosphate + NADP(+) = 4-phospho-L-aspartate + NADPH + H(+) [RHEA:24284]

Sub-pathway: L-methionine from L-homocysteine (MetH route)
Step 1 of 1: methionine synthase (EC 2.1.1.13). Genes: Mpe_A0168 (A2SC41)
  (6S)-5-methyl-5,6,7,8-tetrahydrofolate + L-homocysteine = (6S)-5,6,7,8-tetrahydrofolate + L-methionine [RHEA:11172]

Not placed at a step:
Other members. Genes: Mpe_A1541 (A2SG14)

Pathway: L-methionine biosynthesis via de novo pathway (amino-acid biosynthesis) in Methylibium petroleiphilum PM1.
